Path2Models BMID000000140432: Riboflavin metabolism
Organism: Geobacillus kaustophilus (strain HTA426)
10 reactions and 10 genes.
The model assigns no subsystems; reactions are grouped by the KEGG pathway of their KEGG reaction, so a group may be only a fragment of its pathway. Arrows are two-way because the pipeline did not curate directions.

1. ATP:FMN adenylyltransferase, EC 2.7.7.2
   H(+) + ATP + flavin mononucleotide <-> diphosphate(3-) + FAD  (intracellular)
   Genes: GK1267 or MetaCyc_GJO7_1342_MONOMER

2. GTP 7,8-8,9-dihydrolase (diphosphate-forming), EC 3.5.4.25
   3 H2O + GTP <-> 2 H(+) + diphosphate(3-) + formate + 2,5-diamino-4-hydroxy-6-(5-phosphonatoribosylamino)pyrimidine(3-)  (intracellular)
   Genes: GK2295 or MetaCyc_GJO7_2390_MONOMER

3. 2,5-Diamino-6-hydroxy-4-(5-phosphoribosylamino)-pyrimidine 2-aminohydrolase, EC 3.5.4.26
   H(+) + H2O + 2,5-diamino-4-hydroxy-6-(5-phosphonatoribosylamino)pyrimidine(3-) <-> NH4(+) + 5-amino-6-(5-phospho-D-ribosylamino)uracil  (intracellular)
   Genes: GK2297 or MetaCyc_GJO7_2392_MONOMER

4. 5-amino-6-(5-phosphoribitylamino)uracil:NADP+ 1'-oxidoreductase, EC 1.1.1.193
   H(+) + 5-amino-6-(5-phospho-D-ribosylamino)uracil + NADPH <-> 5-amino-6-(5-phospho-D-ribitylamino)uracil + NADP(+)  (intracellular)
   Genes: GK2297 or MetaCyc_GJO7_2392_MONOMER

5. R07280, EC 3.1.3.-
   5-amino-6-(D-ribitylamino)uracil + phosphate <-> 5-amino-6-(5-phospho-D-ribitylamino)uracil + H2O  (intracellular)

6. D-ribulose 5-phosphate formate-lyase (L-3,4-dihydroxybutan-2-one 4-phosphate-forming), EC 4.1.99.12
   H(+) + 1-deoxy-L-glycero-tetrulose 4-phosphate + formate <-> D-ribulose 5-phosphate(2-)  (intracellular)
   Genes: GK2295 or MetaCyc_GJO7_2390_MONOMER

7. ATP:riboflavin 5'-phosphotransferase, EC 2.7.1.26
   H(+) + flavin mononucleotide + ADP <-> riboflavin + ATP  (intracellular)
   Genes: GK1267 or MetaCyc_GJO7_1342_MONOMER

8. 6,7-Dimethyl-8-(1-D-ribityl)lumazine:6,7-dimethyl-8-(1-D-ribityl)lumazine 2,3-butanediyltransferase, EC 2.5.1.9
   H(+) + riboflavin + 5-amino-6-(D-ribitylamino)uracil <-> H(+) + 2 6,7-dimethyl-8-(1-D-ribityl)lumazine  (intracellular)
   Genes: GK2296 or MetaCyc_GJO7_2389_MONOMER or MetaCyc_GJO7_2391_MONOMER

9. 5-amino-6-(D-ribitylamino)uracil butanedionetransferase, EC 2.5.1.78, 2.5.1.9
   H(+) + 6,7-dimethyl-8-(1-D-ribityl)lumazine + 2 H2O + phosphate <-> H(+) + 1-deoxy-L-glycero-tetrulose 4-phosphate + 5-amino-6-(D-ribitylamino)uracil  (intracellular)
   Genes: GK2294 or MetaCyc_GJO7_2389_MONOMER

10. CTP:riboflavin 5'-phosphotransferase, EC 2.7.1.161
   H(+) + CDP + flavin mononucleotide <-> riboflavin + CTP(3-)  (intracellular)
   Genes: GK1267